Organism: Salvia bowleyana
Source: MapMan bin assignment (PLAZA 5.0)

Genes assigned to this bin (1):
- SalBow5G1462

MapMan bin: Protein translocation > mitochondrion > inner mitochondrion membrane TIM22 insertion system > component Tim8
Identifier: 23.2.4.2
Parent bin: Protein translocation > mitochondrion > inner mitochondrion membrane TIM22 insertion system
